AGORA2 Collinsella aerofaciens ERR1204034: Urea cycle
Organism: Collinsella aerofaciens ERR1204034
7 reactions and 6 genes.

1. N-acetylglutamate synthase, EC 2.3.1.1
   Acetyl-CoA + L-glutamate -> N-acetyl-L-glutamate(2-) + CoA + H+  (cytosol)
   Genes: ERR1204034.contigs.RAST.CDS.1688

2. Acetylornithine deacetylase, reversible, EC 3.5.1.14, 3.5.1.16
   N(2)-acetyl-L-ornithine + H2O <-> Acetate + Ornithine  (cytosol)
   Genes: ERR1204034.contigs.RAST.CDS.1497 or ERR1204034.contigs.RAST.CDS.54

3. ornithine carbamoyltransferase, EC 2.1.3.3
   Carbamoyl phosphate + Ornithine <-> L-citrulline + H+ + phosphate  (cytosol)
   Genes: ERR1204034.contigs.RAST.CDS.392 or ERR1204034.contigs.RAST.CDS.1498

4. Ornithine Decarboxylase, EC 4.1.1.17
   H+ + Ornithine -> CO2 + Putrescine  (cytosol)

5. Spermidine Synthase, EC 2.5.1.16
   S-Adenosylmethioninamine + Putrescine -> 5-Methylthioadenosine + H+ + Spermidine  (cytosol)

6. N-acetyl-g-glutamyl-phosphate reductase, EC 1.2.1.38
   2-acetamido-5-oxopentanoate + NADP+ + phosphate <-> N-acetyl-L-gamma-glutamyl phosphate(3-) + H+ + NADPH  (cytosol)
   Genes: ERR1204034.contigs.RAST.CDS.1689

7. L-Glutamate 5-Semialdehyde Dehydratase (Spontaneous)
   L-Glutamate 5-semialdehyde -> 1-Pyrroline-5-carboxylate + H2O + H+  (cytosol)